Pathway: Lipoic acid metabolism - Camelus dromedarius (Arabian camel)
KEGG pathway cdk00785
Organism: Camelus dromedarius (Arabian camel) (Eukaryotes > Animals > Mammals > Artiodactyla)
The steps and any description are KEGG's general ones. This genome's genes are matched to them by orthology.
Class: Metabolism > Metabolism of cofactors and vitamins

Pyruvate oxidation, pyruvate => acetyl-CoA (module M00307, complete in this genome):
1) Pyruvate + Thiamin diphosphate => 2-(alpha-Hydroxyethyl)thiamine diphosphate. Pyruvate + Thiamin diphosphate <=> 2-(alpha-Hydroxyethyl)thiamine diphosphate + CO2 (R00014, EC 1.2.4.1). Catalysed by pyruvate dehydrogenase E1 component subunit alpha: PDHA2 (105089532), PDHA1 (105095309); pyruvate dehydrogenase E1 component subunit beta: PDHB (105089807).
2) 2-(alpha-Hydroxyethyl)thiamine diphosphate + Enzyme N6-(lipoyl)lysine <=> [Dihydrolipoyllysine-residue acetyltransferase] S-acetyldihydrolipoyllysine + Thiamin diphosphate (R03270, EC 1.2.4.1). Catalysed by pyruvate dehydrogenase E1 component subunit alpha: PDHA2, PDHA1; pyruvate dehydrogenase E1 component subunit beta: PDHB.
3) [Dihydrolipoyllysine-residue acetyltransferase] S-acetyldihydrolipoyllysine => Acetyl-CoA + Enzyme N6-(dihydrolipoyl)lysine. Acetyl-CoA + Enzyme N6-(dihydrolipoyl)lysine <=> CoA + [Dihydrolipoyllysine-residue acetyltransferase] S-acetyldihydrolipoyllysine (R02569, EC 2.3.1.12). Catalysed by pyruvate dehydrogenase E2 component (dihydrolipoyllysine-residue acetyltransferase): DLAT (105094083).
- Alternative to steps 1-3: Pyruvate => Acetyl-CoA. Pyruvate + CoA + NAD+ <=> Acetyl-CoA + CO2 + NADH + H+ (R00209, EC 1.2.1.104). Catalysed by pyruvate dehydrogenase E1 component subunit alpha: PDHA2, PDHA1; pyruvate dehydrogenase E1 component subunit beta: PDHB; dihydrolipoyl dehydrogenase: DLD (105093042); pyruvate dehydrogenase E2 component (dihydrolipoyllysine-residue acetyltransferase): DLAT.
4) Enzyme N6-(dihydrolipoyl)lysine <=> Enzyme N6-(lipoyl)lysine. Enzyme N6-(dihydrolipoyl)lysine + NAD+ <=> Enzyme N6-(lipoyl)lysine + NADH + H+ (R07618, EC 1.8.1.4). Catalysed by dihydrolipoyl dehydrogenase: DLD.

Glycine cleavage system (module M00621, complete in this genome):
1) Glycine + Lipoylprotein <=> [Protein]-S8-aminomethyldihydrolipoyllysine + CO2 (R03425, EC 1.4.4.2). Catalysed by glycine cleavage system P protein (glycine dehydrogenase): GLDC (105105463).
2) [Protein]-S8-aminomethyldihydrolipoyllysine + Tetrahydrofolate <=> Dihydrolipoylprotein + 5,10-Methylenetetrahydrofolate + Ammonia (R04125, EC 2.1.2.10). Catalysed by glycine cleavage system T protein (aminomethyltransferase): AMT (105087705).
3) Dihydrolipoylprotein <=> Lipoylprotein. Dihydrolipoylprotein + NAD+ <=> Lipoylprotein + NADH + H+ (R03815, EC 1.8.1.4). Catalysed by dihydrolipoyl dehydrogenase: DLD.
4) From the substrate of step 2: Glycine + Tetrahydrofolate => Ammonia + 5,10-Methylenetetrahydrofolate. Glycine + Tetrahydrofolate + NAD+ <=> 5,10-Methylenetetrahydrofolate + Ammonia + CO2 + NADH + H+ (R01221, EC 1.4.1.27). Catalysed by glycine cleavage system P protein (glycine dehydrogenase): GLDC; dihydrolipoyl dehydrogenase: DLD; glycine cleavage system T protein (aminomethyltransferase): AMT; glycine cleavage system H protein: GCSH (105089435), 105098417, 116150789, 116152133.

Lipoic acid biosynthesis, eukaryotes, octanoyl-ACP => dihydrolipoyl-H (module M00882, complete in this genome):
1) Octanoyl-[acp] => [Glycine cleavage system H]-N6-octanoyl-L-lysine. Octanoyl-[acp] + Glycine cleavage system H <=> [Glycine cleavage system H]-N6-octanoyl-L-lysine + Acyl-carrier protein (R12428, EC 2.3.1.181). Catalysed by lipoyl(octanoyl) transferase 2: LIPT2 (105097057).
2) [Glycine cleavage system H]-N6-octanoyl-L-lysine => Dihydrolipoylprotein. [Glycine cleavage system H]-N6-octanoyl-L-lysine + [Fe-S] cluster scaffold protein carrying a [4Fe-4S]2+ cluster + 2 S-Adenosyl-L-methionine + 2 Reduced [2Fe-2S] ferredoxin + 8 H+ <=> Dihydrolipoylprotein + [Fe-S] cluster scaffold protein + 2 Hydrogen sulfide + 4 Fe2+ + 2 L-Methionine + 2 5'-Deoxyadenosine + 2 Oxidized [2Fe-2S] ferredoxin (R12424, EC 2.8.1.8). Catalysed by lipoyl synthase: LIAS (105089338).

Further reactions:
- [Lipoyl-carrier protein E2]-N6-octanoyl-L-lysine => Enzyme N6-(dihydrolipoyl)lysine. [Lipoyl-carrier protein E2]-N6-octanoyl-L-lysine + [Fe-S] cluster scaffold protein carrying a [4Fe-4S]2+ cluster + 2 S-Adenosyl-L-methionine + 2 Reduced [2Fe-2S] ferredoxin + 8 H+ <=> Enzyme N6-(dihydrolipoyl)lysine + [Fe-S] cluster scaffold protein + 2 Hydrogen sulfide + 4 Fe2+ + 2 L-Methionine + 2 5'-Deoxyadenosine + 2 Oxidized [2Fe-2S] ferredoxin (R12423, EC 2.8.1.8). Catalysed by lipoyl synthase: LIAS.
- Links Enzyme N6-(dihydrolipoyl)lysine + 2-Methylpropanoyl-CoA and [Dihydrolipoyllysine-residue (2-methylpropanoyl)transferase] S-(2-methylpropanoyl)dihydrolipoyllysine. 2-Methylpropanoyl-CoA + Enzyme N6-(dihydrolipoyl)lysine <=> CoA + [Dihydrolipoyllysine-residue (2-methylpropanoyl)transferase] S-(2-methylpropanoyl)dihydrolipoyllysine (R02662, EC 2.3.1.168). Catalysed by 2-oxoisovalerate dehydrogenase E2 component (dihydrolipoyl transacylase): DBT (105084969).
- Links Enzyme N6-(dihydrolipoyl)lysine + (S)-2-Methylbutanoyl-CoA and [Dihydrolipoyllysine-residue (2-methylpropanoyl)transferase] S-(2-methylbutanoyl)dihydrolipoyllysine. (S)-2-Methylbutanoyl-CoA + Enzyme N6-(dihydrolipoyl)lysine <=> CoA + [Dihydrolipoyllysine-residue (2-methylpropanoyl)transferase] S-(2-methylbutanoyl)dihydrolipoyllysine (R03174, EC 2.3.1.168). Catalysed by 2-oxoisovalerate dehydrogenase E2 component (dihydrolipoyl transacylase): DBT.
- Links Enzyme N6-(dihydrolipoyl)lysine + 3-Methylbutanoyl-CoA and [Dihydrolipoyllysine-residue (2-methylpropanoyl)transferase] S-(3-methylbutanoyl)dihydrolipoyllysine. 3-Methylbutanoyl-CoA + Enzyme N6-(dihydrolipoyl)lysine <=> CoA + [Dihydrolipoyllysine-residue (2-methylpropanoyl)transferase] S-(3-methylbutanoyl)dihydrolipoyllysine (R04097, EC 2.3.1.168). Catalysed by 2-oxoisovalerate dehydrogenase E2 component (dihydrolipoyl transacylase): DBT.
- 2-Oxoglutarate + Thiamin diphosphate => 3-Carboxy-1-hydroxypropyl-ThPP. 2-Oxoglutarate + Thiamin diphosphate <=> 3-Carboxy-1-hydroxypropyl-ThPP + CO2 (R00621, EC 1.2.4.2). Catalysed by 2-oxoglutarate dehydrogenase E1 component: OGDHL (105093433), OGDH (105095705).
- 3-Carboxy-1-hydroxypropyl-ThPP + Enzyme N6-(lipoyl)lysine <=> [Dihydrolipoyllysine-residue succinyltransferase] S-succinyldihydrolipoyllysine + Thiamin diphosphate (R03316, EC 1.2.4.2). Catalysed by 2-oxoglutarate dehydrogenase E1 component: OGDHL, OGDH.
- Links Thiamin diphosphate + 3-Methyl-2-oxobutanoic acid and 2-Methyl-1-hydroxypropyl-ThPP. 3-Methyl-2-oxobutanoic acid + Thiamin diphosphate <=> 2-Methyl-1-hydroxypropyl-ThPP + CO2 (R07599, EC 1.2.4.4). Catalysed by 2-oxoisovalerate dehydrogenase E1 component subunit alpha: BCKDHA (105093370); 2-oxoisovalerate dehydrogenase E1 component subunit beta: BCKDHB (105103856).
- Links 2-Methyl-1-hydroxypropyl-ThPP + Enzyme N6-(lipoyl)lysine and Thiamin diphosphate + [Dihydrolipoyllysine-residue (2-methylpropanoyl)transferase] S-(2-methylpropanoyl)dihydrolipoyllysine. 2-Methyl-1-hydroxypropyl-ThPP + Enzyme N6-(lipoyl)lysine <=> [Dihydrolipoyllysine-residue (2-methylpropanoyl)transferase] S-(2-methylpropanoyl)dihydrolipoyllysine + Thiamin diphosphate (R07600, EC 1.2.4.4). Catalysed by 2-oxoisovalerate dehydrogenase E1 component subunit alpha: BCKDHA; 2-oxoisovalerate dehydrogenase E1 component subunit beta: BCKDHB.
- Links Thiamin diphosphate + 4-Methyl-2-oxopentanoate and 3-Methyl-1-hydroxybutyl-ThPP. 4-Methyl-2-oxopentanoate + Thiamin diphosphate <=> 3-Methyl-1-hydroxybutyl-ThPP + CO2 (R07601, EC 1.2.4.4). Catalysed by 2-oxoisovalerate dehydrogenase E1 component subunit alpha: BCKDHA; 2-oxoisovalerate dehydrogenase E1 component subunit beta: BCKDHB.
- Links 3-Methyl-1-hydroxybutyl-ThPP + Enzyme N6-(lipoyl)lysine and Thiamin diphosphate + [Dihydrolipoyllysine-residue (2-methylpropanoyl)transferase] S-(3-methylbutanoyl)dihydrolipoyllysine. 3-Methyl-1-hydroxybutyl-ThPP + Enzyme N6-(lipoyl)lysine <=> [Dihydrolipoyllysine-residue (2-methylpropanoyl)transferase] S-(3-methylbutanoyl)dihydrolipoyllysine + Thiamin diphosphate (R07602, EC 1.2.4.4). Catalysed by 2-oxoisovalerate dehydrogenase E1 component subunit alpha: BCKDHA; 2-oxoisovalerate dehydrogenase E1 component subunit beta: BCKDHB.
- Links Thiamin diphosphate + (S)-3-Methyl-2-oxopentanoic acid and 2-Methyl-1-hydroxybutyl-ThPP. (S)-3-Methyl-2-oxopentanoic acid + Thiamin diphosphate <=> 2-Methyl-1-hydroxybutyl-ThPP + CO2 (R07603, EC 1.2.4.4). Catalysed by 2-oxoisovalerate dehydrogenase E1 component subunit alpha: BCKDHA; 2-oxoisovalerate dehydrogenase E1 component subunit beta: BCKDHB.
- Links 2-Methyl-1-hydroxybutyl-ThPP + Enzyme N6-(lipoyl)lysine and Thiamin diphosphate + [Dihydrolipoyllysine-residue (2-methylpropanoyl)transferase] S-(2-methylbutanoyl)dihydrolipoyllysine. 2-Methyl-1-hydroxybutyl-ThPP + Enzyme N6-(lipoyl)lysine <=> [Dihydrolipoyllysine-residue (2-methylpropanoyl)transferase] S-(2-methylbutanoyl)dihydrolipoyllysine + Thiamin diphosphate (R07604, EC 1.2.4.4). Catalysed by 2-oxoisovalerate dehydrogenase E1 component subunit alpha: BCKDHA; 2-oxoisovalerate dehydrogenase E1 component subunit beta: BCKDHB.
- Thiamin diphosphate + 2-Oxoadipate => 4-Carboxy-1-hydroxybutyryl-ThPP. 2-Oxoadipate + Thiamin diphosphate <=> 4-Carboxy-1-hydroxybutyryl-ThPP + CO2 (R13166, EC 1.2.4.-). Catalysed by 2-oxoadipate dehydrogenase E1 component: DHTKD1 (105100312).
- 4-Carboxy-1-hydroxybutyryl-ThPP + Enzyme N6-(lipoyl)lysine <=> [Dihydrolipoyllysine-residue succinyltransferase] S-glutaryldihydrolipoyllysine + Thiamin diphosphate (R13167, EC 1.2.4.-). Catalysed by 2-oxoadipate dehydrogenase E1 component: DHTKD1.
- [Dihydrolipoyllysine-residue succinyltransferase] S-glutaryldihydrolipoyllysine => Enzyme N6-(dihydrolipoyl)lysine + Glutaryl-CoA. Glutaryl-CoA + Enzyme N6-(dihydrolipoyl)lysine <=> CoA + [Dihydrolipoyllysine-residue succinyltransferase] S-glutaryldihydrolipoyllysine (R02571, EC 2.3.1.61). Catalysed by 2-oxoglutarate dehydrogenase E2 component (dihydrolipoamide succinyltransferase): DLST (105086098).
- [Dihydrolipoyllysine-residue succinyltransferase] S-succinyldihydrolipoyllysine => Succinyl-CoA + Enzyme N6-(dihydrolipoyl)lysine. Succinyl-CoA + Enzyme N6-(dihydrolipoyl)lysine <=> CoA + [Dihydrolipoyllysine-residue succinyltransferase] S-succinyldihydrolipoyllysine (R02570, EC 2.3.1.61). Catalysed by 2-oxoglutarate dehydrogenase E2 component (dihydrolipoamide succinyltransferase): DLST.
- (R)-Lipoate => Lipoyl-AMP. ATP + (R)-Lipoate <=> Diphosphate + Lipoyl-AMP (R07770, EC 6.3.1.20). Catalysed by medium-chain acyl-CoA ligase / lipoate-activating enzyme: ACSM1 (105091129).

Modules complete in this genome:
- Glycine cleavage system (M00621)
- Pyruvate oxidation, pyruvate => acetyl-CoA (M00307)
- Lipoic acid biosynthesis, eukaryotes, octanoyl-ACP => dihydrolipoyl-H (M00882)
